Quorum sensing - Rubrobacter xylanophilus
KEGG pathway rxy02024
Organism: Rubrobacter xylanophilus (Prokaryotes > Bacteria > Actinomycetota > Rubrobacter)
Derived from the reference map by orthology, which does not show that the pathway is active here.
Class: Cellular Processes > Cellular community - prokaryotes

[Genes]
  Rxyl_2115: anthranilate synthase, component I [K01657; EC 4.1.3.27]
  Rxyl_2096: anthranilate synthase, component II [K01658; EC 4.1.3.27]
  Rxyl_0960: 3-deoxy-D-arabinoheptulosonate-7-phosphate synthase [K01626; EC 2.5.1.54]
  Rxyl_0193: Extracellular ligand-binding receptor [K01999]
  Rxyl_0363: Extracellular ligand-binding receptor [K01999]
  Rxyl_2032: Extracellular ligand-binding receptor [K01999]
  Rxyl_0194: inner-membrane translocator [K01997]
  Rxyl_0362: inner-membrane translocator [K01997]
  Rxyl_2031: inner-membrane translocator [K01997]
  Rxyl_0195: inner-membrane translocator [K01998]
  Rxyl_2030: inner-membrane translocator [K01998]
  Rxyl_0196: ABC transporter related [K01995]
  Rxyl_0360: ABC transporter related [K01995]
  Rxyl_2029: ABC transporter related [K01995]
  Rxyl_2028: ABC transporter related [K01996]
  Rxyl_0540: beta-lactamase-like protein [K13075; EC 3.1.1.81]
  Rxyl_2378: beta-lactamase-like protein [K13075; EC 3.1.1.81]
  Rxyl_3043: beta-lactamase-like protein [K13075; EC 3.1.1.81]
  Rxyl_0371: AMP-dependent synthetase and ligase [K01897; EC 6.2.1.3]
  Rxyl_1738: AMP-dependent synthetase and ligase [K01897; EC 6.2.1.3]
  Rxyl_2060: AMP-dependent synthetase and ligase [K01897; EC 6.2.1.3]
  Rxyl_2382: AMP-dependent synthetase and ligase [K01897; EC 6.2.1.3]
  Rxyl_2458: AMP-dependent synthetase and ligase [K01897; EC 6.2.1.3]
  Rxyl_1201: cAMP-binding proteins [K10914]
  Rxyl_1332: transcriptional regulator, Crp/Fnr family [K10914]
  Rxyl_2076: transcriptional regulator, Crp/Fnr family [K10914]
  Rxyl_2796: transcriptional regulator, Crp/Fnr family [K10914]
  Rxyl_1780: GTP cyclohydrolase II [K01497; EC 3.5.4.25]
  Rxyl_1364: diaminohydroxyphosphoribosylaminopyrimidine deaminase / 5-amino-6-(5-phosphoribosylamino)uracil reductase [K11752; EC 3.5.4.26, 1.1.1.193]
  Rxyl_0866: Twin-arginine translocation pathway signal [K15580]
  Rxyl_0867: binding-protein-dependent transport systems inner membrane component [K15581]
  Rxyl_0868: binding-protein-dependent transport systems inner membrane component [K15582]
  Rxyl_0869: Oligopeptide/dipeptide ABC transporter, ATP-binding protein-like protein [K15583]
  Rxyl_0870: Oligopeptide/dipeptide ABC transporter, ATP-binding protein-like protein [K10823]
  Rxyl_0872: extracellular solute-binding protein, family 5 [K02035]
  Rxyl_2424: Twin-arginine translocation pathway signal [K02035]
  Rxyl_3028: Twin-arginine translocation pathway signal [K02035]
  Rxyl_0873: binding-protein-dependent transport systems inner membrane component [K02033]
  Rxyl_2423: binding-protein-dependent transport systems inner membrane component [K02033]
  Rxyl_3026: binding-protein-dependent transport systems inner membrane component [K02033]
  Rxyl_0874: binding-protein-dependent transport systems inner membrane component [K02034]
  Rxyl_2422: binding-protein-dependent transport systems inner membrane component [K02034]
  Rxyl_3027: binding-protein-dependent transport systems inner membrane component [K02034]
  Rxyl_0875: Oligopeptide/dipeptide ABC transporter, ATP-binding protein-like protein [K02031]
  Rxyl_3025: Oligopeptide/dipeptide ABC transporter, ATP-binding protein-like protein [K02031]
  Rxyl_0876: Oligopeptide/dipeptide ABC transporter, ATP-binding protein-like protein [K02032]
  Rxyl_3024: Oligopeptide/dipeptide ABC transporter, ATP-binding protein-like protein [K02032]
  Rxyl_2322: 60 kDa inner membrane insertion protein [K03217]
  Rxyl_3213: protein translocase subunit yidC [K03217]
  Rxyl_2168: protein translocase subunit secE/sec61 gamma [K03073]
  Rxyl_2002: protein translocase subunit secG [K03075]
  Rxyl_2135: protein translocase subunit secY/sec61 alpha [K03076]
  Rxyl_1621: protein translocase subunit secA [K03070; EC 7.4.2.8]
  Rxyl_1386: signal recognition particle-docking protein FtsY [K03110]
  Rxyl_1387: signal recognition particle subunit FFH/SRP54 (srp54) [K03106; EC 3.6.5.4]
